A KEGG organism pathway
Organism: Haloferax denitrificans MBLA0123
Derived from the reference map by orthology, which does not show that the pathway is active here.
Only part of this genome's gene assignments is listed here.

## Reactions
  Enzyme N6-(dihydrolipoyl)lysine => Enzyme N6-(lipoyl)lysine. Enzyme N6-(dihydrolipoyl)lysine + NAD+ <=> Enzyme N6-(lipoyl)lysine + NADH + H+ (R07618, EC 1.8.1.4). Catalysed by dihydrolipoyl dehydrogenase: lpdA (ACOZ39_13820).
  Succinate <=> Succinyl-CoA. ATP + Succinate + CoA <=> ADP + Orthophosphate + Succinyl-CoA (R00405, EC 6.2.1.5). Catalysed by succinyl-CoA synthetase alpha subunit: sucD (ACOZ39_10185); succinyl-CoA synthetase beta subunit: sucC (ACOZ39_10180).

This pathway is Propanoate metabolism - Haloferax denitrificans MBLA0123.
KEGG pathway hdr00640
Class: Metabolism > Carbohydrate metabolism
